L-arginine biosynthesis in Amycolatopsis japonica

Class: Amino-acid biosynthesis. Proteins placed by automatic annotation (unreviewed entries).

Sub-pathway: N(2)-acetyl-L-ornithine from L-glutamate
Step 1 of 4: amino-acid N-acetyltransferase (EC 2.3.1.1); glutamate N-acetyltransferase (EC 2.3.1.35). Genes: argJ (AJAP_14200, A0A075UTG7)
  L-glutamate + acetyl-CoA = N-acetyl-L-glutamate + CoA + H(+) [RHEA:24292]
  N(2)-acetyl-L-ornithine + L-glutamate = N-acetyl-L-glutamate + L-ornithine [RHEA:15349]
Step 2 of 4: acetylglutamate kinase (EC 2.7.2.8). Genes: argB (AJAP_14205, A0A075UND4)
  N-acetyl-L-glutamate + ATP = N-acetyl-L-glutamyl 5-phosphate + ADP [RHEA:14629]
Step 3 of 4: N-acetyl-gamma-glutamyl-phosphate reductase (EC 1.2.1.38). Genes: argC (AJAP_14195, A0A075UZM2)
  N-acetyl-L-glutamate 5-semialdehyde + phosphate + NADP(+) = N-acetyl-L-glutamyl 5-phosphate + NADPH + H(+) [RHEA:21588]
Step 4 of 4: acetylornithine transaminase (EC 2.6.1.11). Genes: argD (AJAP_14210, A0A075URX4)
  N(2)-acetyl-L-ornithine + 2-oxoglutarate = N-acetyl-L-glutamate 5-semialdehyde + L-glutamate [RHEA:18049]

Sub-pathway: carbamoyl phosphate from bicarbonate
Step 1 of 1: carbamoyl-phosphate synthase (glutamine-hydrolyzing) (EC 6.3.5.5). Genes: carA (AJAP_25115, A0A075UZM4)
  hydrogencarbonate + L-glutamine + 2 ATP + H2O = carbamoyl phosphate + L-glutamate + 2 ADP + phosphate + 2 H(+) [RHEA:18633]
  L-glutamine + H2O = L-glutamate + NH4(+) [RHEA:15889]
Step 1 of 1: carbamoyl-phosphate synthase (glutamine-hydrolyzing) (EC 6.3.5.5); carbamoyl-phosphate synthase (ammonia) (EC 6.3.4.16). Genes: carB (AJAP_25110, A0A075V4U6)
  hydrogencarbonate + L-glutamine + 2 ATP + H2O = carbamoyl phosphate + L-glutamate + 2 ADP + phosphate + 2 H(+) [RHEA:18633]
  hydrogencarbonate + NH4(+) + 2 ATP = carbamoyl phosphate + 2 ADP + phosphate + 2 H(+) [RHEA:18029]

Sub-pathway: L-arginine from L-ornithine and carbamoyl phosphate
Step 2 of 3: argininosuccinate synthase (EC 6.3.4.5). Genes: argG (AJAP_28740, A0A075V1W4)
  L-citrulline + L-aspartate + ATP = 2-(N(omega)-L-arginino)succinate + AMP + diphosphate + H(+) [RHEA:10932]
Step 3 of 3: argininosuccinate lyase (EC 4.3.2.1). Genes: argH (AJAP_14230, A0A075UND9)
  2-(N(omega)-L-arginino)succinate = fumarate + L-arginine [RHEA:24020]

Not placed at a step:
Other members. Genes: AJAP_14225 (A0A075UTG9), argR (AJAP_14220, A0A075UZM3)
